Gluconeogenesis in Arthrobacter oryzae

Class: Carbohydrate biosynthesis. Proteins placed by automatic annotation (unreviewed entries).

Member: phosphoenolpyruvate carboxykinase (GTP) (EC 4.1.1.32). Genes: pckG (D7003_18130, A0A3N0BMQ2)
  oxaloacetate + GTP = phosphoenolpyruvate + GDP + CO2 [RHEA:10388]
Member: fructose-bisphosphatase (EC 3.1.3.11). Genes: glpX (D7003_04860, A0A3N0C678)
  beta-D-fructose 1,6-bisphosphate + H2O = beta-D-fructose 6-phosphate + phosphate [RHEA:11064]
Member: pyruvate, water dikinase (EC 2.7.9.2). Genes: D7003_17075 (A0A3N0BM77)
  pyruvate + ATP + H2O = phosphoenolpyruvate + AMP + phosphate + 2 H(+) [RHEA:11364]
Member: triose-phosphate isomerase (EC 5.3.1.1). Genes: D7003_18895 (A0A3N0BL98), tpiA (D7003_03750, A0A3N0C5M8)
  D-glyceraldehyde 3-phosphate = dihydroxyacetone phosphate [RHEA:18585]
